Organism: Homo sapiens

Components:
CRHBP (Corticotropin-releasing hormone-binding protein, UniProt P24387)
TNIP1 (TNFAIP3-interacting protein 1, UniProt Q15025)

hu.MAP: huMAP3_07015.1
Evidence: machine learning method evidence used in automatic assertion (ECO:0008004)

Complex: Predicted complex CRHBP-TNIP1
Complex Portal accession: CPX-24146